MapMan bin: RNA biosynthesis > transcriptional regulation (part 3 of 3)
Species: Glycine max
Database: MapMan bin assignment (PLAZA 5.0)
Identifier: 15.5
Parent bin: RNA biosynthesis
Child terms with annotated genes: RNA biosynthesis > transcriptional regulation > C2C2 transcription factor superfamily (207); RNA biosynthesis > transcriptional regulation > transcription factor (E2F) (10); RNA biosynthesis > transcriptional regulation > transcription factor (EIL) (11); RNA biosynthesis > transcriptional regulation > transcription factor (GRAS) (110); RNA biosynthesis > transcriptional regulation > transcription factor (HSF) (52); RNA biosynthesis > transcriptional regulation > transcription factor (MADS/AGL) (145); RNA biosynthesis > transcriptional regulation > transcription factor (C2H2-ZF) (244); RNA biosynthesis > transcriptional regulation > transcription factor (C3H-ZF) (90); RNA biosynthesis > transcriptional regulation > transcription factor (NAC) (171); RNA biosynthesis > transcriptional regulation > transcription factor (SBP) (45); RNA biosynthesis > transcriptional regulation > transcription factor (TCP) (53); RNA biosynthesis > transcriptional regulation > MYB  transcription factor superfamily (503); RNA biosynthesis > transcriptional regulation > transcription factor (Trihelix) (54); RNA biosynthesis > transcriptional regulation > transcription factor (TUB) (22); RNA biosynthesis > transcriptional regulation > WRKY transcription factor activity (195); RNA biosynthesis > transcriptional regulation > transcription factor (ARR-B) (25); RNA biosynthesis > transcriptional regulation > transcription factor (AS2/LOB) (89); RNA biosynthesis > transcriptional regulation > transcription factor (ARID) (11); RNA biosynthesis > transcriptional regulation > transcription factor (CAMTA) (17); RNA biosynthesis > transcriptional regulation > transcription factor (ELF3) (6); RNA biosynthesis > transcriptional regulation > transcription factor (GeBP) (9); RNA biosynthesis > transcriptional regulation > transcription factor (PHD) (14); RNA biosynthesis > transcriptional regulation > Homeobox  transcription factor superfamily (268); RNA biosynthesis > transcriptional regulation > transcription factor (bHLH) (380); RNA biosynthesis > transcriptional regulation > transcription factor (S1Fa) (4); RNA biosynthesis > transcriptional regulation > transcription factor (BBR/BPC) (10); RNA biosynthesis > transcriptional regulation > transcription factor (BSD) (17); RNA biosynthesis > transcriptional regulation > transcription factor (VOZ) (6); RNA biosynthesis > transcriptional regulation > transcription factor (OFP) (42); RNA biosynthesis > transcriptional regulation > phosphatase-type transcription factor (DBP) (16); RNA biosynthesis > transcriptional regulation > transcription factor (BZR) (15); RNA biosynthesis > transcriptional regulation > transcription factor (LFY) (2); RNA biosynthesis > transcriptional regulation > transcription factor (LIM) (18); RNA biosynthesis > transcriptional regulation > bZIP  transcription factor superfamily (158); RNA biosynthesis > transcriptional regulation > transcription factor (HRT) (2); RNA biosynthesis > transcriptional regulation > transcription factor (PLATZ) (29); RNA biosynthesis > transcriptional regulation > transcription factor (ULT) (7); RNA biosynthesis > transcriptional regulation > transcription factor (TIFY) (25); RNA biosynthesis > transcriptional regulation > transcription factor (FRS/FRF) (59); RNA biosynthesis > transcriptional regulation > transcription factor (SRS) (20); RNA biosynthesis > transcriptional regulation > transcription factor (SAP) (2); RNA biosynthesis > transcriptional regulation > transcription factor (HUA2) (6); RNA biosynthesis > transcriptional regulation > transcription factor (DPB3) (4); RNA biosynthesis > transcriptional regulation > NF-Y transcription factor complex (63); RNA biosynthesis > transcriptional regulation > B3  transcription factor superfamily (103); RNA biosynthesis > transcriptional regulation > GRF-GIF transcription factor complex (33); RNA biosynthesis > transcriptional regulation > transcriptional repression (66); RNA biosynthesis > transcriptional regulation > transcriptional co-activator (BET/GTE) (19); RNA biosynthesis > transcriptional regulation > transcriptional co-activator (P15) (6); RNA biosynthesis > transcriptional regulation > transcriptional co-regulator (Pirin) (7); RNA biosynthesis > transcriptional regulation > NIN-like  transcription factor superfamily (23); RNA biosynthesis > transcriptional regulation > AP2/ERF  transcription factor superfamily (332); RNA biosynthesis > transcriptional regulation > AHL transcription factor superfamily (56); RNA biosynthesis > transcriptional regulation > transcription factor (TCX/CPP) (12)

RNA biosynthesis > transcriptional regulation > transcription factor (FRS/FRF), continued:
LOC100811666, LOC100814153, LOC100810223, LOC102663358, Glyma.15G125500, LOC102660547, Glyma.01G202900, LOC100810283, LOC102662272, Glyma.13G000666, LOC100816656, LOC100817034, LOC100788220, Glyma.01G202800, LOC100805377, Glyma.19G055300, LOC100780613, LOC100793442, LOC100802811, Glyma.06G158250, LOC100810717, LOC100775359, LOC100814281, Glyma.18G154100, Glyma.13G024651,
Glyma.15G184200, Glyma.10G121700, LOC100777092, LOC100813525, LOC100809803, LOC100806900, LOC100782414, LOC100789242, Glyma.07G224702

RNA biosynthesis > transcriptional regulation > transcription factor (SRS) (20):
LOC100817745, LOC100794846, LOC100777812, LOC100776306, LOC100818588, LOC100781981, LOC100790751, LOC100797973, LOC100815750, LOC100807290, LOC100806835, LOC100790311, LOC106798607, Glyma.06G009200, LOC100814589, LOC100816514, LOC100789129, LOC100805228, LOC102662493, LOC100805274

RNA biosynthesis > transcriptional regulation > transcription factor (SAP) (2):
LOC100781108, LOC100807240

RNA biosynthesis > transcriptional regulation > transcription factor (HUA2) (6):
- LOC100799006 (protein HUA2-LIKE 2)
- LOC100800279 (ENHANCER OF AG-4 protein 2)
- LOC100803427 (protein HUA2-LIKE 2)
- LOC100810034 (ENHANCER OF AG-4 protein 2)
- LOC102664053 (protein HUA2-LIKE 2)
- LOC112997599 (protein HUA2-LIKE 2)

RNA biosynthesis > transcriptional regulation > transcription factor (DPB3) (4):
- DPB3-2 (dr1-associated corepressor-like)
- DPB3-1 (dr1-associated corepressor)
- LOC100500588 (uncharacterized LOC100500588)
- LOC100793738 (uncharacterized LOC100793738)

RNA biosynthesis > transcriptional regulation > NF-Y transcription factor complex (63):
- LOC100815883 (nuclear transcription factor Y subunit B-8-like)
- LOC100811633 (nuclear transcription factor Y subunit B-6)
- LOC100820170 (nuclear transcription factor Y subunit B-10)
- NF-YA19 (nuclear transcription factor Y subunit A-19)
- NF-YA05 (nuclear transcription factor Y subunit A-5)
- LOC100778216 (nuclear transcription factor Y subunit B-3)
- NF-YC05 (nuclear factor Y transcription factor family protein)
- NF-YA07 (nuclear transcription factor Y subunit A-7)
- NF-YA13 (nuclear transcription factor Y subunit A-13)
- LEC1-B (nuclear transcription factor Y subunit B-6-like)
- NF-YA20 (nuclear transcription factor Y subunit A-20)
- NF-YA09 (nuclear transcription factor Y subunit A-9)
- NF-YA15 (nuclear transcription factor Y subunit A-15)
- NF-YC07 (nuclear factor Y transcription factor family protein)
- NF-YA12 (nuclear transcription factor Y subunit A-12)
- NF-YC14 (nuclear factor Y transcription factor)
- LOC100786046 (nuclear transcription factor Y subunit B-5)
- Glyma.15G173300
- LEC1-A (transcription factor LEC1-A)
- LOC100778034 (nuclear transcription factor Y subunit B-3)
- Glyma.03G091700
- NF-YA11 (nuclear transcription factor Y subunit A-11)
- LOC100813169 (nuclear transcription factor Y subunit B-3)
- LOC100791116 (nuclear transcription factor Y subunit B-4)
- NF-YA1B (putative CCAAT-binding transcription factor GmNF-YA1b)
- Glyma.02G087200
- NF-YC03 (nuclear factor Y transcription factor family protein)
- LOC100810059 (nuclear transcription factor Y subunit B-2)
- LOC100794902 (nuclear transcription factor Y subunit B-5)
- NF-YA01 (nuclear transcription factor Y subunit A-1)
- NF-YA10 (nuclear transcription factor Y subunit A-10)
- NF-YC15 (nuclear factor Y transcription factor)
- NF-YC02 (nuclear factor Y transcription factor family protein)
- LOC100780647 (nuclear transcription factor Y subunit B-7)
- NF-YC04 (nuclear factor Y transcription factor family protein)
- LOC100796514 (nuclear transcription factor Y subunit B-5)
- NF-YC12 (nuclear factor Y transcription factor)
- NF-YA08 (nuclear transcription factor Y subunit A-8)
- NF-YC13 (nuclear factor Y transcription factor)
- NF-YA04 (nuclear transcription factor Y subunit A-4)
- LOC547959 (nuclear transcription factor Y subunit B-6)
- LOC100499754 (putative CCAAT-binding transcription factor)
- LOC100798667 (nuclear transcription factor Y subunit B-10)
- LOC100813580 (nuclear transcription factor Y subunit B-3)
- NF-YA18 (nuclear transcription factor Y subunit A-18)
- LOC100500556 (nuclear factor Y, subunit B3-like protein)
- LOC100815151 (nuclear transcription factor Y subunit B-4)
- NF-YA02 (nuclear transcription factor Y subunit A-2)
- NF-YA03 (nuclear transcription factor Y subunit A-3)
- LOC100817274 (nuclear transcription factor Y subunit B-5)
- LOC100797721 (nuclear transcription factor Y subunit B-10)
- LOC100779577 (nuclear transcription factor Y subunit B-1)
- LOC100305641 (H4 superfamily)
- NF-YC11 (nuclear factor Y transcription factor family protein)
- LOC102663543 (nuclear transcription factor Y subunit B-5)
- NF-YA14 (nuclear transcription factor Y subunit A-14)
- NF-YC08 (nuclear factor Y transcription factor family protein)
- NF-YC09 (nuclear factor Y transcription factor family protein)
- NF-YC06 (nuclear factor Y transcription factor family protein)
- NF-YA16 (nuclear transcription factor Y subunit A-16)
- Glyma.10G048900
- LOC100794513 (nuclear transcription factor Y subunit B-5)
- NF-YC10 (nuclear factor Y transcription factor family protein)

RNA biosynthesis > transcriptional regulation > B3  transcription factor superfamily (103):
- LOC100813851 (B3 domain-containing protein)
- LOC100817780 (auxin response factor 19)
- LOC100795470 (B3 domain-containing protein At2g36080)
- LOC100814386 (B3 domain-containing protein Os01g0723500)
- RAV (RAV-like DNA-binding protein)
- LOC100791442 (auxin response factor 18)
- LOC100789085 (B3 domain-containing transcription repressor VAL2)
- LOC100806203 (auxin response factor 6)
- LOC100781153 (B3 domain-containing protein At2g36080)
- LOC100810558 (auxin response factor 18)
- LOC100776512 (auxin response factor 23)
- LOC100778833 (B3 domain-containing transcription repressor VAL2)
- LOC100815277 (auxin response factor 19)
- LOC100798719 (auxin response factor 6)
- LOC102660503 (AP2/ERF and B3 domain-containing transcription factor At1g50680)
- LOC100777789 (auxin response factor 6)
- LOC100803302 (auxin response factor 19)
- LOC100801107 (AP2/ERF and B3 domain-containing transcription repressor TEM1)
- LOC100812161 (B3 domain-containing transcription factor NGA1)
- E1 (transcription factor E1)
- LOC100793224 (auxin response factor 1)
- ARF8B (auxin response factor 8b)
- LOC100807252 (B3 domain-containing protein Os07g0563300)
- LOC100809105 (auxin response factor 6)
- LOC100789352 (B3 domain-containing transcription factor VRN1)
- LOC100783513 (auxin response factor 4)
- LOC100783961 (B3 domain-containing transcription factor FUS3)
- LOC100810798 (auxin response factor 6)
- LOC100803498 (auxin response factor 2B)
- LOC100818234 (auxin response factor 18)
- LOC100819237 (B3 domain-containing protein Os01g0234100)
- LOC100820503 (auxin response factor 18)
- LOC100816621 (auxin response factor 4)
- LOC100806715 (B3 domain-containing transcription factor VRN1)
- LOC100815020 (B3 domain-containing transcription factor VRN1)
- LOC100795763 (auxin response factor 9)
- LOC100790981 (auxin response factor 18)
- LOC100791531 (auxin response factor 19)
- LOC100818164 (B3 domain-containing protein At2g36080)
- LOC100803911 (auxin response factor 9)
- LOC102662128 (auxin response factor 17)
- Glyma.03G070500
- LOC100819023 (auxin response factor 1)
- Glyma.13G327951
- LOC100796522 (auxin response factor 18)
- LOC100815956 (auxin response factor 2B)
- LOC121174747 (putative B3 domain-containing protein At4g03170)
- LOC100790289 (auxin response factor 5)
- LOC100781424 (B3 domain-containing transcription factor NGA2)
- LOC100780892 (auxin response factor 2B)
- LOC102668312 (B3 domain-containing protein At2g33720)
- LOC100815450 (auxin response factor 1)
- LOC100805638 (auxin response factor 17)
- LOC100802387 (auxin response factor 2)
- LOC100782543 (B3 domain-containing transcription repressor VAL1)
- LOC100803053 (auxin response factor 18)
- LOC100782165 (B3 domain-containing protein Os01g0234100)
- LOC100789848 (B3 domain-containing transcription repressor VAL1)
- ABI3-2 (B3 domain-containing transcription factor ABI3)
- LOC100790644 (auxin response factor 19)
- LOC100813285 (B3 domain-containing transcription factor VRN1)
- LOC100789009 (AP2/ERF and B3 domain-containing transcription repressor RAV2)
- Glyma.04G156400
- LOC100808119 (auxin response factor 3)
- LOC100781489 (B3 domain-containing transcription factor NGA1)
- LOC100782114 (B3 domain-containing protein Os07g0563300)
- LOC100805456 (auxin response factor 19)
- E1LB (B3 domain-containing protein E1Lb)
- ABI3-1 (B3 domain-containing transcription factor ABI3)
- LOC100796447 (auxin response factor 6)
- LOC100808472 (auxin response factor 18)
- LOC100810458 (auxin response factor 3)
- LOC102662409 (B3 domain-containing transcription factor LEC2)
- LOC106797573 (B3 domain-containing transcription factor LEC2)
- LOC100802734 (B3 domain-containing protein At2g36080)
- LOC100797091 (B3 domain-containing protein At5g42700)
- LOC100786265 (putative B3 domain-containing protein At5g58280)
- Glyma.13G140600
- ARF8A (auxin response factor 8a)
- LOC100796970 (auxin response factor 3)
- LOC100797082 (auxin response factor 2B)
- LOC100777709 (B3 domain-containing protein REM16)
- LOC100789147 (B3 domain-containing transcription repressor VAL1)
- Glyma.14G166500
- LOC100794327 (B3 domain-containing protein At5g42700)
- LOC100814479 (auxin response factor 8)
- LOC102663812 (B3 domain-containing protein At2g33720)
- LOC100778733 (B3 domain-containing protein Os03g0120900)
- LOC100784373 (auxin response factor 8)
- LOC100804628 (auxin response factor 19)
- LOC100780060 (auxin response factor 9)
- LOC100789906 (auxin response factor 3)
- LOC100778135 (auxin response factor 18)
- LOC100813055 (B3 domain-containing transcription factor FUS3)
- RAV1 (AP2/ERF transcription factor family protein RAV1)
- LOC100799429 (B3 domain-containing transcription repressor VAL1)
- LOC100814686 (auxin response factor 18)
- LOC100799088 (auxin response factor 9)
- LOC102667627 (B3 domain-containing protein At3g25182)
- LOC102668051 (B3 domain-containing protein At2g33720)
- LOC100812909 (auxin response factor 4)
- LOC100813003 (auxin response factor 5)
- LOC100816054 (auxin response factor 19)

RNA biosynthesis > transcriptional regulation > GRF-GIF transcription factor complex (33):
- Glyma.11G025900
- GRF1 (growth-regulating factor)
- GRF10 (growth-regulating factor)
- GRF11 (growth-regulating factor)
- GRF12 (growth-regulating factor)
- GRF13 (growth-regulating factor)
- GRF14 (growth-regulating factor)
- GRF15 (growth-regulating factor)
- GRF16 (growth-regulating factor)
- GRF17 (growth-regulating factor)
- GRF18 (growth-regulating factor)
- GRF19 (growth-regulating factor)
- GRF2 (growth-regulating factor)
- GRF20 (growth-regulating factor)
- GRF21 (growth-regulating factor)
- GRF22 (growth-regulating factor)
- GRF3 (growth-regulating factor 3)
- GRF4 (growth-regulating factor)
- GRF5 (growth-regulating factor)
- GRF6 (growth-regulating factor)
- GRF7 (growth-regulating factor)
- GRF8 (growth-regulating factor)
- GRF9 (growth-regulating factor)
- LOC100306494 (QLQ and WRC domain-containing protein)
- LOC100775507 (GRF1-interacting factor 2)
- LOC100787707 (GRF1-interacting factor 1)
- LOC100794665 (GRF1-interacting factor 3)
- LOC100795050 (growth-regulating factor 9)
- LOC100801134 (GRF1-interacting factor 1)
- LOC100804074 (GRF1-interacting factor 3)
- LOC100809843 (GRF1-interacting factor 1)
- LOC100812917 (GRF1-interacting factor 1-like)
- LOC100820433 (GRF1-interacting factor 3)

RNA biosynthesis > transcriptional regulation > transcriptional repression (66):
- LOC100776397 (ninja-family protein Os03g0419100)
- LOC100812680 (ninja-family protein AFP2)
- LOC100788262 (NF-X1-type zinc finger protein NFXL2)
- LOC100799771 (transcriptional corepressor SEUSS)
- LOC100798031 (transcriptional corepressor SEUSS)
- LOC100791147 (uncharacterized LOC100791147)
- LOC102670287 (uncharacterized LOC102670287)
- LOC547529 (probable transcriptional regulator SLK2)
- LOC100777441 (topless-related protein 1)
- LOC100816007 (transcriptional corepressor LEUNIG)
- LOC100813937 (protein TIFY 4B)
- LOC100800771 (topless-related protein 3)
- LOC100799540 (NF-X1-type zinc finger protein NFXL2)
- Glyma.06G284801
- LOC100527788 (uncharacterized LOC100527788)
- LOC100806760 (uncharacterized LOC100806760)
- LOC100801265 (transcriptional corepressor LEUNIG)
- Glyma.13G282800
- LOC100790282 (topless-related protein 1)
- LOC100820446 (ninja-family protein AFP3)
- LOC100787437 (transcriptional corepressor SEUSS)
- LOC100806416 (ninja-family protein mc410)
- LOC100801080 (protein SPEAR3)
- LOC100789670 (ninja-family protein 4)
- Glyma.12G121100
- LOC100804813 (uncharacterized LOC100804813)
- LOC100798900 (uncharacterized LOC100798900)
- LOC100787573 (transcriptional corepressor SEUSS)
- LOC100819219 (NF-X1-type zinc finger protein NFXL1)
- LOC100806326 (transcriptional corepressor LEUNIG)
- LOC100783354 (transcriptional corepressor LEUNIG)
- LOC100799941 (topless-related protein 4)
- LOC102667982 (uncharacterized LOC102667982)
- LOC100779060 (protein SPEAR3)
- LOC100810536 (ninja-family protein AFP3)
- LOC100789059 (NF-X1-type zinc finger protein NFXL1)
- LOC106799700 (NF-X1-type zinc finger protein NFXL1)
- LOC100802688 (ninja-family protein mc410)
- LOC100793575 (topless-related protein 3)
- LOC100790180 (transcriptional corepressor LEUNIG_HOMOLOG)
- LOC100799686 (transcriptional corepressor LEUNIG_HOMOLOG)
- LOC100786946 (transcriptional corepressor LEUNIG_HOMOLOG)
- LOC100809084 (transcriptional corepressor LEUNIG)
- LOC100805156 (topless-related protein 4)
- LOC100808421 (topless-related protein 3)
- LOC100795759 (topless-related protein 1)
- LOC100798219 (topless-related protein 1)
- LOC100808970 (protein TIFY 4B)
- LOC100788995 (ninja-family protein AFP3)
- LOC100816886 (probable transcriptional regulator SLK2)
- LOC100816263 (transcriptional corepressor LEUNIG)
- LOC121174978 (uncharacterized LOC121174978)
- LOC100805628 (transcriptional corepressor LEUNIG)
- LOC100779972 (transcriptional corepressor LEUNIG)
- LOC100793517 (topless-related protein 3)
- LOC100797756 (transcriptional corepressor LEUNIG_HOMOLOG)
- LOC100814728 (ninja-family protein AFP3)
- LOC100797471 (uncharacterized LOC100797471)
- Glyma.05G071000
- LOC100776452 (ninja-family protein AFP3)
- LOC100801534 (uncharacterized LOC100801534)
- LOC100803816 (uncharacterized LOC100803816)
- Glyma.09G146200
- LOC100782671 (protein TOPLESS)
- LOC100809595 (ninja-family protein AFP2)
- Glyma.13G158300

RNA biosynthesis > transcriptional regulation > transcriptional co-activator (BET/GTE) (19):
LOC100800689, LOC100787770, LOC100795037, LOC100775821, LOC100781720, LOC100780669, LOC100780536, LOC100818490, LOC100795530, LOC100776603, LOC100817007, LOC100797746, LOC100782458, LOC100802622, LOC100776368, LOC100803138, Glyma.09G047100, LOC100780012, LOC100819363

RNA biosynthesis > transcriptional regulation > transcriptional co-activator (P15) (6):
LOC100800963 LOC100499936 LOC100818901 LOC100820368 LOC100499671 LOC100305633

RNA biosynthesis > transcriptional regulation > transcriptional co-regulator (Pirin) (7):
- LOC100775597 (pirin-like protein)
- LOC100802484 (pirin-like protein)
- LOC102668539 (uncharacterized LOC102668539)
- Glyma.08G361100
- LOC100811930 (pirin-like protein)
- LOC100790637 (pirin-like protein)
- LOC100815529 (pirin-like protein)

RNA biosynthesis > transcriptional regulation > NIN-like  transcription factor superfamily (23):
LOC102667394, LOC102667519, LOC100785135, LOC100810700, NINA, LOC100798024, LOC100815615, LOC100782238, LOC100812527, LOC100812210, LOC100788666, LOC100780901, LOC100785821, LOC100793770, LOC100797708, LOC100792100, LOC102670540, LOC100796074, LOC100790922, LOC100306328, LOC100786118, LOC113001653, LOC100804426

RNA biosynthesis > transcriptional regulation > AP2/ERF  transcription factor superfamily (332):
AP2-1 AP2-2 AP2-8 AP2-9 DREB DREB1 DREB1-like DREB2A2 DREB3 DREB5 DREBA EBP EREB EREBP1 ERF3 ERF5 ERF6 ERF7 ERN ESR1 Glyma.01G025400 Glyma.01G206600 Glyma.03G017300 Glyma.03G112400 Glyma.04G154900
Glyma.07G156200 Glyma.08G149200 Glyma.09G184801 Glyma.10G171400 Glyma.13G038150 Glyma.14G161900 Glyma.17G170100 Glyma.18G244600 Glyma.19G035500 Glyma.19G163900 Glyma.19G213100 LF1 LOC100101894 LOC100101914 LOC100170742 LOC100170752 LOC100305349 LOC100305726 LOC100305846 LOC100306115 LOC100306125 LOC100306276 LOC100306701 LOC100499732 LOC100500303
LOC100500462 LOC100500502 LOC100500531 LOC100526744 LOC100527066 LOC100527194 LOC100527241 LOC100527364 LOC100527365 LOC100527415 LOC100527471 LOC100527497 LOC100775316 LOC100775390 LOC100775465 LOC100775830 LOC100776138 LOC100776376 LOC100776436 LOC100776453 LOC100776717 LOC100776824 LOC100777102 LOC100777168 LOC100777851
LOC100777915 LOC100778201 LOC100778381 LOC100778541 LOC100778793 LOC100778998 LOC100779173 LOC100779318 LOC100779524 LOC100779626 LOC100779645 LOC100779779 LOC100779867 LOC100779905 LOC100779921 LOC100780576 LOC100780763 LOC100780775 LOC100781117 LOC100781487 LOC100781774 LOC100782025 LOC100782036 LOC100782443 LOC100782886
LOC100783626 LOC100783682 LOC100783729 LOC100783772 LOC100783790 LOC100784134 LOC100784157 LOC100784305 LOC100784419 LOC100784784 LOC100785364 LOC100785455 LOC100785898 LOC100785918 LOC100785936 LOC100786333 LOC100786651 LOC100786709 LOC100786711 LOC100786819 LOC100787091 LOC100787223 LOC100787471 LOC100787517 LOC100787611
LOC100787732 LOC100788303 LOC100788471 LOC100788567 LOC100789009 LOC100789097 LOC100789373 LOC100790057 LOC100790398 LOC100790598 LOC100790871 LOC100792421 LOC100792432 LOC100792442 LOC100792451 LOC100792612 LOC100792946 LOC100792964 LOC100793215 LOC100793333 LOC100793339 LOC100793366 LOC100793589 LOC100793703 LOC100793751
LOC100793940 LOC100794096 LOC100794227 LOC100794381 LOC100794433 LOC100794497 LOC100794593 LOC100794649 LOC100795084 LOC100795280 LOC100795557 LOC100795696 LOC100795762 LOC100795866 LOC100796159 LOC100796247 LOC100796271 LOC100796480 LOC100796624 LOC100796962 LOC100797238 LOC100797582 LOC100797648 LOC100797828 LOC100797850
LOC100798179 LOC100798369 LOC100798483 LOC100798671 LOC100799190 LOC100799444 LOC100799620 LOC100799621 LOC100800069 LOC100800453 LOC100800478 LOC100800489 LOC100800716 LOC100800788 LOC100801107 LOC100801129 LOC100801199 LOC100801245 LOC100801311 LOC100801528 LOC100801682 LOC100801780 LOC100801882 LOC100801924 LOC100801975
LOC100802036 LOC100802242 LOC100802454 LOC100802508 LOC100802655 LOC100802845 LOC100802961 LOC100803173 LOC100803317 LOC100803550 LOC100803558 LOC100803653 LOC100803832 LOC100803943 LOC100804056 LOC100804384 LOC100804481 LOC100804510 LOC100804555 LOC100804762 LOC100804801 LOC100804843 LOC100805277 LOC100805489 LOC100805499
LOC100805648 LOC100806359 LOC100806383 LOC100806544 LOC100806588 LOC100806821 LOC100807151 LOC100807374 LOC100807598 LOC100807612 LOC100807781 LOC100808138 LOC100808173 LOC100808212 LOC100808363 LOC100808434 LOC100808719 LOC100809046 LOC100809600 LOC100809762 LOC100809887 LOC100810376 LOC100810401 LOC100810414 LOC100810839
LOC100811328 LOC100811486 LOC100811533 LOC100811614 LOC100811972 LOC100812017 LOC100812021 LOC100812047 LOC100812275 LOC100812293 LOC100812313 LOC100812569 LOC100812898 LOC100813230 LOC100813560 LOC100813652 LOC100813688 LOC100813781 LOC100813992 LOC100814117 LOC100814120 LOC100814296 LOC100814405 LOC100815039 LOC100815162
LOC100815537 LOC100815668 LOC100815719 LOC100816039 LOC100816109 LOC100816257 LOC100816370 LOC100816404 LOC100816416 LOC100816599 LOC100816937 LOC100817097 LOC100817278 LOC100817386 LOC100817436 LOC100817503 LOC100817546 LOC100818839 LOC100819158 LOC100819431 LOC100819565 LOC100819649 LOC100819868 LOC100819898 LOC100819971
LOC100820013 LOC100820226 LOC100820249 LOC100820426 LOC102660028 LOC102660503 LOC102660769 LOC102661155 LOC102661302 LOC102661478 LOC102661516 LOC102661579 LOC102663872 LOC102664259 LOC102664672 LOC102664746 LOC102665149 LOC102665533 LOC102667106 LOC102667919 LOC102669451 LOC106796800 LOC112999363 LOC112999553 LOC113001170
LOC732579 LOC732656 RAV RAV1 SGR WRI1A WRI1B

RNA biosynthesis > transcriptional regulation > AHL transcription factor superfamily (56):
- LOC100814615 (uncharacterized LOC100814615)
- LOC100797639 (AT-hook motif nuclear-localized protein 19)
- LOC100802542 (AT-hook motif nuclear-localized protein 9)
- LOC100791954 (AT-hook motif nuclear-localized protein 15)
- LOC100808432 (AT-hook motif nuclear-localized protein 10)
- LOC100799791 (AT-hook motif nuclear-localized protein 9)
- LOC100811243 (AT-hook motif nuclear-localized protein 15)
- LOC100791563 (AT-hook motif nuclear-localized protein 7)
- LOC100789193 (AT-hook motif nuclear-localized protein 23)
- LOC100804543 (AT-hook motif nuclear-localized protein 20)
- LOC100781436 (AT-hook motif nuclear-localized protein 26)
- LOC100778715 (AT-hook motif nuclear-localized protein 29)
- LOC100789717 (AT-hook motif nuclear-localized protein 13)
- LOC100795257 (AT-hook motif nuclear-localized protein 24)
- LOC100810911 (AT-hook motif nuclear-localized protein 23)
- LOC102663643 (AT-hook motif nuclear-localized protein 20)
- LOC100789179 (AT-hook motif nuclear-localized protein 6)
- LOC100788098 (AT-hook motif nuclear-localized protein 17)
- LOC100811053 (AT-hook motif nuclear-localized protein 28)
- LOC100776862 (AT-hook motif nuclear-localized protein 6)
- LOC102667678 (AT-hook motif nuclear-localized protein 6)
- LOC100801730 (AT-hook motif nuclear-localized protein 1)
- LOC100798994 (AT-hook motif nuclear-localized protein 20)
- LOC100803960 (AT-hook motif nuclear-localized protein 23-like)
- LOC100796830 (uncharacterized LOC100796830)
- LOC100809675 (AT-hook motif nuclear-localized protein 14)
- LOC100802044 (AT-hook motif nuclear-localized protein 24)
- LOC100779227 (AT-hook motif nuclear-localized protein 1)
- LOC100783443 (AT-hook motif nuclear-localized protein 23)
- LOC100790569 (AT-hook motif nuclear-localized protein 5)
- LOC100777213 (AT-hook motif nuclear-localized protein 1)
- LOC100806014 (AT-hook motif nuclear-localized protein 28)
- Glyma.16G204400
- LOC100816781 (AT-hook motif nuclear-localized protein 14)
- LOC100792957 (AT-hook motif nuclear-localized protein 22)
- LOC100812673 (AT-hook motif nuclear-localized protein 1)
- LOC100819125 (AT-hook motif nuclear-localized protein 20)
- LOC100793726 (uncharacterized LOC100793726)
- LOC100795097 (AT-hook motif nuclear-localized protein 19)
- LOC100795781 (AT-hook motif nuclear-localized protein 5)
- LOC100789687 (AT-hook motif nuclear-localized protein 8)
- LOC100814613 (AT-hook motif nuclear-localized protein 23)
- LOC100813888 (AT-hook motif nuclear-localized protein 5)
- LOC102667174 (AT-hook motif nuclear-localized protein 15)
- LOC100807581 (AT-hook motif nuclear-localized protein 24)
- LOC102660361 (AT-hook motif nuclear-localized protein 11)
- LOC100816243 (AT-hook motif nuclear-localized protein 22)
- LOC100794202 (AT-hook motif nuclear-localized protein 1)
- LOC100818680 (AT-hook motif nuclear-localized protein 23)
- LOC100783475 (AT-hook motif nuclear-localized protein 9)
- LOC100804941 (AT-hook motif nuclear-localized protein 16)
- LOC100815772 (AT-hook motif nuclear-localized protein 17)
- LOC100788026 (AT-hook motif nuclear-localized protein 8)
- LOC100788581 (AT-hook motif nuclear-localized protein 16)
- LOC100798706 (AT-hook motif nuclear-localized protein 5)
- LOC100806173 (AT-hook motif nuclear-localized protein 10)

RNA biosynthesis > transcriptional regulation > transcription factor (TCX/CPP) (12):
- CPP1 (cysteine-rich polycomb-like protein)
- Glyma.18G224100
- LOC100777327 (protein tesmin/TSO1-like CXC 5)
- LOC100777698 (protein tesmin/TSO1-like CXC 5)
- LOC100786353 (protein tesmin/TSO1-like CXC 5)
- LOC100804447 (protein tesmin/TSO1-like CXC 2)
- LOC100811459 (protein tesmin/TSO1-like CXC 5)
- LOC100811662 (protein tesmin/TSO1-like CXC 3)
- LOC100812944 (protein tesmin/TSO1-like CXC 5)
- LOC100815907 (protein tesmin/TSO1-like CXC 2)
- LOC100818116 (protein tesmin/TSO1-like CXC 5)
- LOC100820491 (protein tesmin/TSO1-like CXC 2)
